Menaquinone biosynthesis in Legionella quinlivanii

Class: Quinol/quinone metabolism. Proteins placed by automatic annotation (unreviewed entries).

Sub-pathway: menaquinol from 1,4-dihydroxy-2-naphthoate
Step 2 of 2: demethylmenaquinone methyltransferase (EC 2.1.1.163); 2-methoxy-6-polyprenyl-1,4-benzoquinol methylase (EC 2.1.1.201). Genes: ubiE (Lqui_0880, A0A0W0Y5Z3)
  a 2-demethylmenaquinol + S-adenosyl-L-methionine = a menaquinol + S-adenosyl-L-homocysteine + H(+) [RHEA:42640]
  a 2-methoxy-6-(all-trans-polyprenyl)benzene-1,4-diol + S-adenosyl-L-methionine = a 5-methoxy-2-methyl-3-(all-trans-polyprenyl)benzene-1,4-diol + S-adenosyl-L-homocysteine + H(+) [RHEA:28286]
